Organism: Streptosporangium saharense. Proteins placed by automatic annotation (unreviewed entries).

Sub-pathway: alpha-ribazole from 5,6-dimethylbenzimidazole
Step 1 of 2: nicotinate-nucleotide--dimethylbenzimidazole phosphoribosyltransferase (EC 2.4.2.21). Genes: cobT (FHS44_007361, A0A7W7VRM1)
  5,6-dimethylbenzimidazole + nicotinate beta-D-ribonucleotide = alpha-ribazole 5'-phosphate + nicotinate + H(+) [RHEA:11196]

Pathway: alpha-ribazole biosynthesis (nucleoside biosynthesis) in Streptosporangium saharense.
